DUMP biosynthesis in Drosophila mauritiana

Class: Pyrimidine metabolism. Proteins placed by automatic annotation (unreviewed entries).

Sub-pathway: dUMP from dCTP (dUTP route)
Step 2 of 2: dUTP diphosphatase (EC 3.6.1.23). Genes: LOC117150773 (A0A6P8KTJ0)
  dUTP + H2O = dUMP + diphosphate + H(+) [RHEA:10248]
